A KEGG organism pathway
Organism: Halothermothrix orenii (Prokaryotes > Bacteria > Clostridia > Halothermothrix)
Derived from the reference map by orthology, which does not show that the pathway is active here.

## Reactions
* L-Tyrosine <=> 3-(4-Hydroxyphenyl)pyruvate. L-Tyrosine + 2-Oxoglutarate <=> 3-(4-Hydroxyphenyl)pyruvate + L-Glutamate (R00734, EC 2.6.1.9). Catalysed by histidinol-phosphate aminotransferase: Hore_01850, Hore_01910.
* 3,4-Dihydroxyphenylethyleneglycol <=> 3,4-Dihydroxymandelaldehyde. 3,4-Dihydroxyphenylethyleneglycol + NAD+ <=> 3,4-Dihydroxymandelaldehyde + NADH + H+ (R04880, EC 1.1.1.1). Catalysed by acetaldehyde dehydrogenase / alcohol dehydrogenase: Hore_02110.

This pathway is Tyrosine metabolism - Halothermothrix orenii.
KEGG pathway hor00350
Class: Metabolism > Amino acid metabolism
